Biotin biosynthesis in Cupriavidus necator H16

Class: Cofactor biosynthesis. Proteins placed by automatic annotation (unreviewed entries).

Sub-pathway: 7,8-diaminononanoate from 8-amino-7-oxononanoate (SAM route)
Step 1 of 1: adenosylmethionine--8-amino-7-oxononanoate transaminase (EC 2.6.1.62). Genes: bioA (H16_A0180, Q0KF89)
  (8S)-8-amino-7-oxononanoate + S-adenosyl-L-methionine = S-adenosyl-4-methylsulfanyl-2-oxobutanoate + (7R,8S)-7,8-diammoniononanoate [RHEA:16861]

Sub-pathway: biotin from 7,8-diaminononanoate
Step 1 of 2: dethiobiotin synthase (EC 6.3.3.3). Genes: bioD (H16_A0182, Q0KF87)
  (7R,8S)-7,8-diammoniononanoate + CO2 + ATP = (4R,5S)-dethiobiotin + ADP + phosphate + 3 H(+) [RHEA:15805]

Not placed at a step:
Member: malonyl-[acyl-carrier protein] O-methyltransferase (EC 2.1.1.197). Genes: bioC (H16_A0340, Q0KET0)
  malonyl-[ACP] + S-adenosyl-L-methionine = malonyl-[ACP] methyl ester + S-adenosyl-L-homocysteine [RHEA:17105]
